Heparan sulfate biosynthesis in Loxia curvirostra

Class: Glycan metabolism. Proteins placed by automatic annotation (unreviewed entries).

Member: [heparan sulfate]-glucosamine N-sulfotransferase (EC 2.8.2.8). Genes: Ndst1 (LOXCUR_R12374, A0A7K7IEG3)
  alpha-D-glucosaminyl-[heparan sulfate](n) + 3'-phosphoadenylyl sulfate = N-sulfo-alpha-D-glucosaminyl-[heparan sulfate](n) + adenosine 3',5'-bisphosphate + 2 H(+) [RHEA:21980]
Member: protein xylosyltransferase (EC 2.4.2.26). Genes: Xylt1 (LOXCUR_R09521, A0A7K7ID48), Xylt2 (LOXCUR_R13390, A0A7K7IMK0)
  L-seryl-[protein] + UDP-alpha-D-xylose = 3-O-(beta-D-xylosyl)-L-seryl-[protein] + UDP + H(+) [RHEA:50192]
Other members. Genes: Ndst2 (LOXCUR_R02727, A0A7K7IU74), Ndst4 (LOXCUR_R13684, A0A7K7JCZ9)
